MapMan bin: Chromatin organisation > post-translational histone modification > histone methylation > lysine methylation > class-I histone methyltransferase activities > PRC2 histone methylation complex > associated protein factors > PRC2-VRN-interacting factor (VIN3/VEL)
Species: Zea mays
Database: MapMan bin assignment (MapMan store resource 537)
Identifier: 12.3.1.1.2.1.2.2
Parent bin: Chromatin organisation > post-translational histone modification > histone methylation > lysine methylation > class-I histone methyltransferase activities > PRC2 histone methylation complex > associated protein factors

Genes assigned to this bin (6):
LOC103652991 LOC100193423 LOC103650592 LOC100274676 LOC100280056 LOC100502265
